# ECM-receptor interaction - Crassostrea virginica (eastern oyster)
KEGG pathway cvn04512
Organism: Crassostrea virginica (eastern oyster) (Eukaryotes > Animals > other Protostomes > Mollusks)
Projected from a reference pathway through KEGG orthologs, so not all of it need apply to this organism.
Class: Environmental Information Processing > Signaling molecules and interaction

[Interactions and regulation (reference wiring, genes placed by orthology)]
111135364 [COL1A] group (111135364 [COL1A], 111135369 [COL1A], 111134721 [COL4A], 111134722 [COL4A]) activates 111113326 [ITGB1]/111116158 [ITGB1].
111111291 [LAMC1] group (111111291 [LAMC1], 111122827 [LAMC1], 111122350 [LAMA1_2], 111119175 [LAMA3_5], 111109289 [LAMB2]) activates 111113326 [ITGB1]/111116158 [ITGB1].
111135364 [COL1A] group activates 111113326 [ITGB1]/111116158 [ITGB1].
111111291 [LAMC1] group activates 111113326 [ITGB1]/111116158 [ITGB1].
The complex of 111118932 [FREM1_2] + 111119697 [FRAS1] activates the complex of 111113404 [ITGA8] + 111113326 [ITGB1]/111116158 [ITGB1].
111137080 [CHAD] activates 111113326 [ITGB1]/111116158 [ITGB1].
111111291 [LAMC1] group activates 111113326 [ITGB1]/111116158 [ITGB1].
111107238 [RELN]/111107566 [RELN] activates 111113326 [ITGB1]/111116158 [ITGB1].
111128613 [THBS2S]/111131019 [THBS2S] activates 111113326 [ITGB1]/111116158 [ITGB1].
111135364 [COL1A] group activates 111113326 [ITGB1]/111116158 [ITGB1].
111135364 [COL1A] group activates the complex of 111111392 [ITGA9] group (111111392 [ITGA9], 111111487 [ITGA9], 111111969 [ITGA9], 111115505 [ITGA9], 111116056 [ITGA9]) + 111113326 [ITGB1]/111116158 [ITGB1].
111111291 [LAMC1] group activates the complex of 111111392 [ITGA9] group + 111113326 [ITGB1]/111116158 [ITGB1].
111128613 [THBS2S]/111131019 [THBS2S] activates 111112951 [ITGB3] group (111112951 [ITGB3], 111112952 [ITGB3], 111112953 [ITGB3], 111112955 [ITGB3], 111113608 [ITGB3]).
111128613 [THBS2S]/111131019 [THBS2S] activates 111112951 [ITGB3] group.
111135364 [COL1A] group activates 111113326 [ITGB1]/111116158 [ITGB1].
111135364 [COL1A] group activates 111113326 [ITGB1]/111116158 [ITGB1].
111128613 [THBS2S]/111131019 [THBS2S] activates 111136609 [CD36].
111111291 [LAMC1] group activates the complex of 111113265 [ITGA6] + 111113326 [ITGB1]/111116158 [ITGB1].
111111291 [LAMC1] group activates 111102004 [DAG1]/111107154 [DAG1].
111111291 [LAMC1] group activates 111113326 [ITGB1]/111116158 [ITGB1].
111111291 [LAMC1] group activates 111113265 [ITGA6].

[Genes]
111135364: fibril-forming collagen alpha chain-like [K06236]
111135369: collagen alpha-1(I) chain-like [K06236]
111134721: collagen alpha-2(IV) chain-like [K06237]
111134722: collagen alpha-2(IV) chain-like [K06237]
111122350: laminin subunit alpha-2-like isoform X1 [K05637]
111119175: laminin subunit alpha-like [K06240]
111109289: LOW QUALITY PROTEIN: laminin subunit beta-1-like [K06243]
111111291: laminin subunit gamma-1-like isoform X1 [K05635]
111122827: laminin subunit gamma-1-like [K05635]
111137080: slit homolog 3 protein-like [K06248]
111107238: reelin-like [K06249; EC 3.4.21.-]
111107566: reelin-like [K06249; EC 3.4.21.-]
111128613: cartilage oligomeric matrix protein-like [K04659]
111131019: cartilage oligomeric matrix protein-like [K04659]
111119697: LOW QUALITY PROTEIN: extracellular matrix protein FRAS1-like [K23379]
111118932: FRAS1-related extracellular matrix protein 1-like [K23380]
111112736: integrin alpha-4-like [K06483]
111114593: integrin alpha-4-like isoform X1 [K06483]
111115225: integrin alpha pat-2-like [K06483]
111114114: LOW QUALITY PROTEIN: integrin alpha-8-like [K06484]
111113265: integrin alpha-6-like isoform X1 [K06485]
111113404: integrin alpha-8-like [K06584]
111111392: integrin alpha-2-like isoform X1 [K06585]
111111487: integrin alpha-2-like isoform X1 [K06585]
111111969: integrin alpha-8-like [K06585]
111115505: integrin alpha-9-like [K06585]
111116056: integrin alpha-8-like isoform X1 [K06585]
111113326: integrin beta-1-A-like [K05719]
111116158: integrin beta-1-A-like isoform X1 [K05719]
111112951: integrin beta-3-like [K06493]
111112952: integrin beta-3-like [K06493]
111112953: integrin beta-3-like [K06493]
111112955: integrin beta-3-like [K06493]
111113608: integrin beta-5-like [K06493]
111136609: scavenger receptor class B member 1-like isoform X1 [K06259]
111102004: LOW QUALITY PROTEIN: dystroglycan-like [K06265]
111107154: dystroglycan-like [K06265]
